Teichoic acid biosynthesis - Lachnoclostridium phytofermentans
KEGG pathway cpy00552
Organism: Lachnoclostridium phytofermentans (Prokaryotes > Bacteria > Clostridia > Lachnoclostridium)
Derived from the reference map by orthology, which does not show that the pathway is active here.
Class: Metabolism > Glycan biosynthesis and metabolism

Teichoic acids (TAs) are a class of cell surface glycopolymers found in the cell wall of Gram-positive bacteria. They are anionic polymers consisting of glycerol phosphate (GroP) or ribitol phosphate (RboP) repeat units linked by phosphodiester bonds. There are two types of teichoic acids: wall teichoic acid (WTA), which is attached to peptidoglycan by a disaccharide linkage unit, and lipoteichoic acid (LTA), which is attached to the plasma membrane by the Glc-DAG anchor. The repat units of both WTA and LTA may further be modified by glycosyl residues and/or D-alanine esters, generating structural variations.

Reactions:
* di-trans,poly-cis-Undecaprenyl diphosphate => di-trans,poly-cis-Undecaprenyl phosphate. di-trans,poly-cis-Undecaprenyl diphosphate + H2O <=> di-trans,poly-cis-Undecaprenyl phosphate + Orthophosphate (R05627, EC 3.6.1.27). Catalysed by undecaprenyl-diphosphatase: Cphy_2758.
* CDP-glycerol + 4-O-[(2R)-1-Glycerophospho]-N-acetyl-beta-D-mannosaminyl-(1->4)-N-acetyl-alpha-D-glucosaminyl-diphospho-ditrans,octacis-undecaprenol => PolyGroP-WTA. n CDP-glycerol + 4-O-[(2R)-1-Glycerophospho]-N-acetyl-beta-D-mannosaminyl-(1->4)-N-acetyl-alpha-D-glucosaminyl-diphospho-ditrans,octacis-undecaprenol <=> n CMP + PolyGroP-WTA (R12861, EC 2.7.8.12). Catalysed by CDP-glycerol glycerophosphotransferase: Cphy_0301, Cphy_3544.
* UDP-D-glucose + 1,2-Diacyl-sn-glycerol => beta-Glc-DAG. UDP-D-glucose + 1,2-Diacyl-sn-glycerol <=> UDP + beta-Glc-DAG (R12898, EC 2.4.1.315). Catalysed by processive 1,2-diacylglycerol beta-glucosyltransferase: Cphy_1892.
* UDP-D-glucose + beta-Glc-DAG => Glc2-DAG. UDP-D-glucose + beta-Glc-DAG <=> UDP + Glc2-DAG (R12899, EC 2.4.1.315). Catalysed by processive 1,2-diacylglycerol beta-glucosyltransferase: Cphy_1892.
* Phosphatidylglycerol + Glc2-DAG => GroP-Glc2DAG. Phosphatidylglycerol + Glc2-DAG <=> 1,2-Diacyl-sn-glycerol + GroP-Glc2DAG (R12900, EC 2.7.8.20). Catalysed by lipoteichoic acid synthase: Cphy_0635.
* Phosphatidylglycerol + GroP-Glc2DAG => Polyglycerolphosphate lipoteichoic acid. n Phosphatidylglycerol + GroP-Glc2DAG <=> n 1,2-Diacyl-sn-glycerol + Polyglycerolphosphate lipoteichoic acid (R12901). Catalysed by lipoteichoic acid synthase: Cphy_0635.
* Phosphatidylglycerol + GroP-Gal-Glc-DAG => Polyglycerolphosphate lipoteichoic acid. n Phosphatidylglycerol + GroP-Gal-Glc-DAG <=> n 1,2-Diacyl-sn-glycerol + Polyglycerolphosphate lipoteichoic acid (R12813). Catalysed by lipoteichoic acid synthase: Cphy_0635.

Other genes on the map:
* Cphy_2557: cell envelope-related transcriptional attenuator [K01005; EC 2.7.8.-]
* Cphy_2794: cell envelope-related transcriptional attenuator [K01005; EC 2.7.8.-]
* Cphy_2795: cell envelope-related transcriptional attenuator [K01005; EC 2.7.8.-]
* Cphy_3783: cell envelope-related transcriptional attenuator [K01005; EC 2.7.8.-]
* Cphy_3892: cell envelope-related transcriptional attenuator [K01005; EC 2.7.8.-]

Compounds on the reference map, across all species:
UDP-N-acetyl-alpha-D-glucosamine; Choline; D-Alanine; CDP-choline; Phosphatidylglycerol; CDP-glycerol; Choline phosphate; 1,2-Diacyl-sn-glycerol; CDP-ribitol; di-trans,poly-cis-Undecaprenyl diphosphate; UDP-2-acetamido-4-dehydro-2,6-dideoxyglucose; di-trans,poly-cis-Undecaprenyl phosphate; N-Acetyl-beta-D-mannosaminyl-(1->4)-N-acetyl-alpha-D-glucosaminyl-diphospho-ditrans,octacis-undecaprenol; UDP-D-glucose; UDP-D-galactose; UDP-N-acetyl-D-glucosamine; UDP-N-acetyl-D-galactosamine; UDP-N-acetyl-D-mannosamine; beta-GlcNAc-P-undecaprenol; N-Acetyl-alpha-D-glucosaminyl-diphospho-ditrans,octacis-undecaprenol; 4-O-[(2R)-1-Glycerophospho]-N-acetyl-beta-D-mannosaminyl-(1->4)-N-acetyl-alpha-D-glucosaminyl-diphospho-ditrans,octacis-undecaprenol; PolyGroP-WTA; alpha-Glycosylated WTA; Und-PP-GlcNAc-ManNAc-GroP-RboP; PolyRboP-WTA; beta-Glycosylated WTA; (Ala)1 (Glc)1 (GlcNAc)1 (Gro)1 (ManNAc)1 (Rib-ol)2 (*)1 (P)3 (PP-Und)1; (GlcNAc)1 (Gro)2 (ManNAc)1 (P)2 (PP-Und)1; (GlcNAc)1 (Gro)2 (ManNAc)1 (Rib-ol)1 (*)1 (P)3 (PP-Und)1; alpha-O-GlcNAcylated WTA; (Ala)1 (GlcNAc)2 (Gro)2 (ManNAc)1 (Rib-ol)1 (*)1 (P)3 (PP-Und)1; beta-O-GlcNAcylated WTA; (Ala)1 (GlcNAc)2 (Gro)2 (ManNAc)1 (Rib-ol)1 (*)1 (P)3 (PP-Und)1; (GlcNAc)2 (Gro)2 (ManNAc)1 (Rib-ol)1 (*)1 (P)3 (PP-Und)1; (Ala)1 (GlcNAc)2 (Gro)2 (ManNAc)1 (Rib-ol)1 (*)1 (P)3 (PP-Und)1; (Ala)1 (Glc)1 (GlcNAc)1 (Gro)2 (ManNAc)1 (*)1 (P)2 (PP-Und)1; beta-Glc-DAG; Glc2-DAG; GroP-Glc2DAG; Polyglycerolphosphate lipoteichoic acid; (DAG)1 (Glc)2 (GlcNAc)1 (Gro)2 (*)1 (P)2; (Ala)1 (DAG)1 (Glc)2 (GlcNAc)1 (Gro)2 (*)1 (P)2; alpha-Glc-DAG; GalGlc-DAG; GroP-Gal-Glc-DAG; Polyglycerolphosphate lipoteichoic acid; Und-P-Gal; (DAG)1 (Gal)2 (Glc)1 (Gro)2 (*)1 (P)2; (Ala)1 (DAG)1 (Gal)2 (Glc)1 (Gro)2 (*)1 (P)2; UDP-AATGal; (FucNAc4N)1 (PP-Und)1; (FucNAc4N)1 (Glc)1 (PP-Und)1; (FucNAc4N)1 (Glc)1 (Rib-ol)1 (P)1 (PP-Und)1; (FucNAc4N)1 (GalNAc)1 (Glc)1 (Rib-ol)1 (P)1 (PP-Und)1; (FucNAc4N)1 (GalNAc)2 (Glc)1 (Rib-ol)1 (P)1 (PP-Und)1; (Cho)1 (FucNAc4N)1 (GalNAc)2 (Glc)1 (Rib-ol)1 (P)2 (PP-Und)1; (Cho)2 (FucNAc4N)1 (GalNAc)2 (Glc)1 (Rib-ol)1 (P)3 (PP-Und)1; (Cho)4 (FucNAc4N)2 (GalNAc)4 (Glc)2 (Rib-ol)2 (*)1 (P)6 (PP-Und)1; (Cho)4 (DAG)1 (FucNAc4N)2 (GalNAc)4 (Glc)3 (Rib-ol)2 (*)1 (P)6

Related pathways:
* Glycerolipid metabolism; Terpenoid backbone biosynthesis
